EMBL GEMs Microbacterium indicum DSM 19969: Pentose phosphate pathway
Organism: Microbacterium indicum DSM 19969
9 reactions and 8 genes.
The model file names no subsystems; reactions are grouped by the subsystem or pathway that their identifiers have in BiGG, VMH, KEGG or MetaCyc, so a group may be only a fragment of its pathway.

1. Beta-D-Glucose-6-phosphate NADP+ 1-oxoreductase (G6PBDH), EC 1.1.1.49
   NADP+ + Beta D glucose 6 phosphate → 6-phospho-D-glucono-1,5-lactone + H+ + NADPH  (cytosol)
   Genes: WP_029149473.1

2. Glucose 6-phosphate dehydrogenase (G6PDH2r), EC 1.1.1.49
   D-Glucose 6-phosphate + NADP+ ⇌ 6-phospho-D-glucono-1,5-lactone + H+ + NADPH  (cytosol)
   Genes: WP_029149473.1 or WP_029149660.1

3. 6-phosphogluconolactonase (PGL), EC 3.1.1.31
   6-phospho-D-glucono-1,5-lactone + H2O → 6-Phospho-D-gluconate + H+  (cytosol)
   Genes: WP_029150881.1

4. Phosphogluconate dehydrogenase (GND), EC 1.1.1.44
   6-Phospho-D-gluconate + NADP+ → CO2 + NADPH + D-Ribulose 5-phosphate  (cytosol)
   Genes: WP_084502272.1

5. Ribulose 5-phosphate 3-epimerase (RPE), EC 5.1.3.1
   D-Ribulose 5-phosphate ⇌ D-Xylulose 5-phosphate  (cytosol)
   Genes: WP_029149925.1

6. Transketolase (TKT1), EC 2.2.1.1
   Alpha-D-Ribose 5-phosphate + D-Xylulose 5-phosphate ⇌ Glyceraldehyde 3-phosphate + Sedoheptulose 7-phosphate  (cytosol)
   Genes: WP_029149662.1

7. Transaldolase (TALA), EC 2.2.1.2
   Glyceraldehyde 3-phosphate + Sedoheptulose 7-phosphate ⇌ D-Erythrose 4-phosphate + D-Fructose 6-phosphate  (cytosol)
   Genes: WP_029149661.1

8. Transketolase (TKT2), EC 2.2.1.1
   D-Erythrose 4-phosphate + D-Xylulose 5-phosphate ⇌ D-Fructose 6-phosphate + Glyceraldehyde 3-phosphate  (cytosol)
   Genes: WP_029149662.1

9. Ribose-5-phosphate isomerase (RPI), EC 5.3.1.6
   Alpha-D-Ribose 5-phosphate ⇌ D-Ribulose 5-phosphate  (cytosol)
   Genes: WP_029149780.1